Pantothenate and CoA biosynthesis in Mitsuaria sp. H24L5A
Subsystem of Mitsuaria_sp__H24L5A_SEED_model (LuisSoares/MMinte), a genome-scale metabolic model of Mitsuaria sp. H24L5A. It holds 11 reactions and 12 genes.
The model file names no subsystems; reactions are grouped by the subsystem or pathway that their identifiers have in BiGG, VMH, KEGG or MetaCyc, so a group may be only a fragment of its pathway.

1. CoA:apo-[acyl-carrier-protein] pantetheinephosphotransferase (rxn06023_c0), EC 2.7.8.-, 2.7.8.7
   CoA + apo-ACP <=> Adenosine 3-5-bisphosphate + ACP  (cytosol_0)
   Genes: fig|557855.3.peg.3071

2. pantetheine amidohydrolase (rxn02130_c0), EC 3.5.1.92
   H2O + Pantetheine <=> PAN + Cysteamine  (cytosol_0)
   Genes: fig|557855.3.peg.642

3. ATP:pantothenate 4'-phosphotransferase (rxn12510_c0), EC 2.7.1.33
   ATP + PAN <=> ADP + H+ + 4-phosphopantothenate  (cytosol_0)
   Genes: fig|557855.3.peg.2768

4. 4 Phosphopantothenate L cysteine ligase (rxn12512_c0), EC 6.3.2.5, 6.3.2.51
   4-phosphopantothenate + L-Cysteine + ATP => 2 H+ + PPi + (R)-4'-Phosphopantothenoyl-L-cysteine + AMP  (cytosol_0)
   Genes: unknown gene

5. N-[(R)-4'-Phosphopantothenoyl]-L-cysteine carboxy-lyase (rxn02341_c0), EC 4.1.1.36
   H+ + (R)-4'-Phosphopantothenoyl-L-cysteine => Phosphopantetheine + CO2  (cytosol_0)
   Genes: unknown gene

6. ATP:pantetheine-4'-phosphate adenylyltransferase (rxn02175_c0), EC 2.7.7.3
   ATP + Phosphopantetheine <=> PPi + Dephospho-CoA  (cytosol_0)
   Genes: fig|557855.3.peg.4815 or fig|557855.3.peg.5228

7. ATP:dephospho-CoA 3'-phosphotransferase (rxn00100_c0), EC 2.7.1.24
   ATP + Dephospho-CoA => ADP + CoA + H+  (cytosol_0)
   Genes: fig|557855.3.peg.2030

8. Pantoate NADP 2 oxidoreductase (rxn01790_c0), EC 1.1.1.169
   NADP + Pantoate <=> NADPH + H+ + 2-Dehydropantoate  (cytosol_0)
   Genes: fig|557855.3.peg.4514 or fig|557855.3.peg.4951 or fig|557855.3.peg.4951

9. 5 10 Methylenetetrahydrofolate 3 methyl 2 oxobutanoate hydroxymethyltransferase (rxn00912_c0), EC 2.1.2.11
   H2O + 3-Methyl-2-oxobutanoate + 5-10-Methylenetetrahydrofolate <=> Tetrahydrofolate + 2-Dehydropantoate  (cytosol_0)
   Genes: fig|557855.3.peg.3247 or fig|557855.3.peg.2301

10. 2,3-Dihydroxy-3-methylbutanoate:NADP+ oxidoreductase (isomerizing) (rxn02186_c0), EC 1.1.1.86
   NADPH + H+ + ALCTT <=> NADP + 2,3-Dihydroxy-isovalerate  (cytosol_0)
   Genes: fig|557855.3.peg.4514 or fig|557855.3.peg.4514

11. 2,3-Dihydroxy-3-methylbutanoate hydro-lyase (rxn00898_c0), EC 4.2.1.9
   2,3-Dihydroxy-isovalerate => H2O + 3-Methyl-2-oxobutanoate  (cytosol_0)
   Genes: fig|557855.3.peg.2090 or fig|557855.3.peg.4127